A KEGG organism pathway
Organism: Algoriphagus halophilus (Prokaryotes > Bacteria > Bacteroidota > Algoriphagus)
Derived from the reference map by orthology, which does not show that the pathway is active here.
Only part of this genome's gene assignments is listed here.

## Genes
- V8V91_25955: peptidylprolyl isomerase [K03767; EC 5.2.1.8]

Name of this pathway: Viral life cycle - HIV-1 - Algoriphagus halophilus
KEGG pathway ahap03250
Class: Genetic Information Processing > Information processing in viruses
